Protein biosynthesis > translation initiation > Pre-Initiation Complex (PIC) module > eIF3 mRNA-to-PIC binding complex > component eIF3j
Citrus clementina, MapMan bin assignment (PLAZA 5.0)

Identifier: 17.4.1.3.10
Parent bin: Protein biosynthesis > translation initiation > Pre-Initiation Complex (PIC) module > eIF3 mRNA-to-PIC binding complex

Genes assigned to this bin (1):
- LOC18041668 (eukaryotic translation initiation factor 3 subunit J)
